L-aspartate degradation II

Organism: Brassica rapa ssp. Pekinensis
Source: ChinesecabbageCyc enzyme list, placed on PMN pathways by enzyme name (computationally predicted pathway/genome database)

Reactions in order:
1. L-aspartate + 2-oxoglutarate <=> oxaloacetate + L-glutamate (EC 2.6.1.1; ASPAMINOTRANS-RXN)
   enzyme: aspartate transaminase, encoded by BRAA09G013190.3.5C, BRAA09G015970.3.5C, BRAA09G016050.3.5C, BRAA03G058120.3.5C, BRAA03G064650.3.5C, BRAA04G017230.3.5C, BRAA04G023360.3.5C, BRAA09G056710.3.5C, BRAA05G013860.3.5C, BRAA10G020860.3.5C, BRAA01G006010.3.5C, BRAA02G004040.3.5C, BRAA02G008390.3.5C, BRAA02G016140.3.5C, BRAA03G004840.3.5C
2. oxaloacetate + NADH + H+ <=> (S)-malate + NAD+ (EC 1.1.1.37; MALATE-DEH-RXN)
   enzyme: malate dehydrogenase, encoded by BRAA03G011960.3.5C, BRAA09G020660.3.5C, BRAA04G017740.3.5C, BRAA10G031270.3.5C, BRAA05G017570.3.5C, BRAA10G002830.3.5C, BRAA10G014960.3.5C, BRAA10G016400.3.5C, BRAA06G001470.3.5C, BRAA06G009030.3.5C, BRAA06G020020.3.5C, BRAA06G025010.3.5C, BRAA06G034290.3.5C, BRAA07G000880.3.5C, BRAA07G028670.3.5C, BRAA02G003130.3.5C, BRAA02G004150.3.5C, BRAA08G001710.3.5C, BRAA02G011920.3.5C, BRAA08G035420.3.5C, BRAA03G004890.3.5C

Genes (36): BRAA09G013190.3.5C, BRAA09G015970.3.5C, BRAA09G016050.3.5C, BRAA03G058120.3.5C, BRAA03G064650.3.5C, BRAA04G017230.3.5C, BRAA04G023360.3.5C, BRAA09G056710.3.5C, BRAA05G013860.3.5C, BRAA10G020860.3.5C, BRAA01G006010.3.5C, BRAA02G004040.3.5C, BRAA02G008390.3.5C, BRAA02G016140.3.5C, BRAA03G004840.3.5C, BRAA03G011960.3.5C, BRAA09G020660.3.5C, BRAA04G017740.3.5C, BRAA10G031270.3.5C, BRAA05G017570.3.5C, BRAA10G002830.3.5C, BRAA10G014960.3.5C, BRAA10G016400.3.5C, BRAA06G001470.3.5C, BRAA06G009030.3.5C, BRAA06G020020.3.5C, BRAA06G025010.3.5C, BRAA06G034290.3.5C, BRAA07G000880.3.5C, BRAA07G028670.3.5C, BRAA02G003130.3.5C, BRAA02G004150.3.5C, BRAA08G001710.3.5C, BRAA02G011920.3.5C, BRAA08G035420.3.5C, BRAA03G004890.3.5C

Identifier: MALATE-ASPARTATE-SHUTTLE-PWY
Pathway class: Generation of Precursor Metabolites and Energy
Evidence in the reference record: computational

Summary (from the reference record of this pathway):
In this eukaryotic route of aspartate degradation, aspartate is converted to malate as part of the reversible malate-aspartate shuttle. This pathway spans the mitochondrial and cytoplasmic spaces, transferring reducing equivalents across the mitochondrial membrane. It is one of several shuttle mechanisms used to transfer electrons from cytosolic NADH produced by glycolysis into the mitochondrion, because NADH itself cannot cross the inner mitochondrial membrane. Inside the mitochondrion, NADH can be oxidized by the electron transport chain to produce ATP.

In the cytosolic reactions of this shuttle shown here, oxaloacetate produced by transamination of aspartate is reduced to malate by electrons from NADH. Malate is transported into the mitochondrial matrix via the malate-α-ketoglutarate carrier. There, malate is oxidized by NAD+ back to oxaloacetate, forming NADH. Mitochondrial oxaloacetate (which also does not readily cross the inner mitochondrial membrane) is transaminated to aspartate, which can be transported back to the cytosol via the glutamate-aspartate carrier. In the cytosol, oxaloacetate is regenerated by transamination of aspartate. Because this shuttle is reversible, electrons from NADH are brought into the mitochondrion when the NADH/NAD+ ratio is higher in the cytosol than in the mitochondrial matrix. The malate-aspartate shuttle yields approximately 3 molecules of ATP per molecule of cytosolic NADH [Voet04].

In mammals, this shuttle is found in liver, heart and kidney. The malate-aspartate shuttle may be present in fungi [PMID 14622413]. In plants, however, a malate/oxaloacetate shuttle has been described [PMID 14671011].

In another route of aspartate degradation in eukaryotes and prokaryotes, aspartate is converted to the corresponding keto acid, oxaloacetate (a TCA cycle I (prokaryotic) intermediate), by the transamination reaction shown here (see pathway L-aspartate degradation I). This reversible reaction also biosynthesizes aspartate (see pathway L-aspartate biosynthesis). In addition, aspartate is a precursor for many other compounds including lysine, threonine, methionine and NAD+ (see aspartate superpathway and pathway L-aspartate biosynthesis). In mammals and most land vertebrates, aspartate can also be degraded by entering the urea cycle at the point of citrulline, and is ultimately converted to fumarate (see pathway urea cycle). In prokaryotes, aspartate can be degraded to fumarate by aspartate ammonia-lyase (see pathway L-glutamate degradation II).
